One subsystem of EMBL GEMs Sulfurivirga caldicuralii DSM 17737, a genome-scale metabolic model of Sulfurivirga caldicuralii DSM 17737: 7 reactions and 8 genes.
The model file names no subsystems; reactions are grouped by the subsystem or pathway that their identifiers have in BiGG, VMH, KEGG or MetaCyc, so a group may be only a fragment of its pathway.

1. Glycerate kinase, EC 2.7.1.31
   ATP + (R)-Glycerate => D-Glycerate 2-phosphate + ADP + H+  (cytosol)
   Genes: WP_074200663.1

2. Phosphoglycerate dehydrogenase, EC 1.1.1.95
   3-Phospho-D-glycerate + NAD+ => 3-Phosphohydroxypyruvate + H+ + NADH  (cytosol)
   Genes: WP_074201293.1

3. Phosphoserine transaminase, EC 2.6.1.52
   3-Phosphohydroxypyruvate + L-Glutamate => 2-Oxoglutarate + O-Phospho-L-serine  (cytosol)
   Genes: WP_074201294.1

4. Phosphoserine phosphatase (L-serine), EC 3.1.3.3
   H2O + O-Phospho-L-serine => Phosphate + L-Serine  (cytosol)
   Genes: WP_074200981.1 or WP_074201107.1 or WP_074201557.1

5. Glycine hydroxymethyltransferase, reversible, EC 2.1.2.1
   L-Serine + 5,6,7,8-Tetrahydrofolate <=> Glycine + H2O + 5,10-Methylenetetrahydrofolate  (cytosol)
   Genes: WP_074200843.1

6. Glycine C-acetyltransferase, EC 2.3.1.37
   Acetyl-CoA + Glycine <=> L-2-Amino-3-oxobutanoate + CoA  (cytosol)

7. L-serine deaminase, EC 4.3.1.19
   L-Serine => Ammonium + Pyruvate  (cytosol)
   Genes: WP_074201016.1

Genes: WP_074200843.1, WP_074200663.1, WP_074201293.1, WP_074201294.1, WP_074200981.1, WP_074201107.1, WP_074201557.1, WP_074201016.1

Subsystem: Glycine and Serine Metabolism